# Cell cycle organisation > mitosis and meiosis > metaphase to anaphase transition > Anaphase-Promoting Complex/Cyclosome (APC/C)-dependent ubiquitination > APC/C E3 ubiquitin protein ligase complex > platform subcomplex > component APC5

Organism: Lolium perenne
Source: MapMan bin assignment (PLAZA 5.0)

Genes assigned to this bin (1):
- V3.Lp_chr7_0.1G7300

Identifier: 13.3.3.1.1.1.3
Parent bin: Cell cycle organisation > mitosis and meiosis > metaphase to anaphase transition > Anaphase-Promoting Complex/Cyclosome (APC/C)-dependent ubiquitination > APC/C E3 ubiquitin protein ligase complex > platform subcomplex
